Glutathione metabolism in Niabella ginsenosidivorans

Class: Sulfur metabolism. Proteins placed by automatic annotation (unreviewed entries).

Member: glutathione gamma-glutamate hydrolase (EC 3.4.19.13); gamma-glutamyltransferase (EC 2.3.2.2). Genes: A8C56_06780 (A0A1A9I811)
  glutathione + H2O = L-cysteinylglycine + L-glutamate [RHEA:28807]
  an S-substituted glutathione + H2O = an S-substituted L-cysteinylglycine + L-glutamate [RHEA:59468]
  an N-terminal (5-L-glutamyl)-[peptide] + an alpha-amino acid = 5-L-glutamyl amino acid + an N-terminal L-alpha-aminoacyl-[peptide] [RHEA:23904]
